Taurine biosynthesis in Paralichthys olivaceus

Class: Organosulfur biosynthesis. Proteins placed by automatic annotation (unreviewed entries).

Sub-pathway: hypotaurine from L-cysteine
Step 1 of 2: cysteine dioxygenase (EC 1.13.11.20). Genes: A0A140C530
  L-cysteine + O2 = 3-sulfino-L-alanine + H(+) [RHEA:20441]
